Organism: Homo sapiens
Evidence: text mining, prediction, high-throughput screens or automatic expansion of pathway diagrams; not curated as such by hand

Text-mined or predicted regulation:
Transcription factors without a cited paper, each regulates transcription of [this gene product]: CEBPA, CTCF, EGR1, ETS1, FOS, FOXA1, MITF, RUNX1, STAT1, ZNF263 [PAZAR, DoRothEA confidence D]; TFAP2C [JASPAR, PAZAR, DoRothEA confidence C]; ZNF592, ZNF639 [ReMap, DoRothEA confidence D]

Target: SLC6A19
Identifier: Q695T7
Protein name: Sodium-dependent neutral amino acid transporter B(0)AT1